Pathway: Benzoate degradation - Thalassolituus oleivorans MIL-1
KEGG pathway tol00362
Organism: Thalassolituus oleivorans MIL-1 (Prokaryotes > Bacteria > other Gammaproteobacteria > Thalassolituus)
Derived from the reference map by orthology, which does not show that the pathway is active here.
Class: Metabolism > Xenobiotics biodegradation and metabolism

## Reactions
- 3-Oxoadipyl-CoA => Succinyl-CoA + Acetyl-CoA. Succinyl-CoA + Acetyl-CoA <=> CoA + 3-Oxoadipyl-CoA (R00829, EC 2.3.1.16). Catalysed by acetyl-CoA acyltransferase: TOL_1158.
- 3-Hydroxypimeloyl-CoA => 3-Oxopimeloyl-CoA. 3-Hydroxypimeloyl-CoA + NAD+ <=> 3-Oxopimeloyl-CoA + NADH + H+ (R05305, EC 1.1.1.35). Catalysed by 3-hydroxyacyl-CoA dehydrogenase / enoyl-CoA hydratase / 3-hydroxybutyryl-CoA epimerase: TOL_0717; 3-hydroxyacyl-CoA dehydrogenase / enoyl-CoA hydratase / 3-hydroxybutyryl-CoA epimerase / enoyl-CoA isomerase: TOL_1157; 3-hydroxyacyl-CoA dehydrogenase: TOL_2774.
- 3-Oxopimeloyl-CoA => Glutaryl-CoA. 3-Oxopimeloyl-CoA + CoA <=> Glutaryl-CoA + Acetyl-CoA (R05586, EC 2.3.1.16). Catalysed by acetyl-CoA acyltransferase: TOL_1158.
- Crotonoyl-CoA => (S)-3-Hydroxybutanoyl-CoA. (S)-3-Hydroxybutanoyl-CoA <=> Crotonoyl-CoA + H2O (R03026, EC 4.2.1.17). Catalysed by 3-hydroxyacyl-CoA dehydrogenase / enoyl-CoA hydratase / 3-hydroxybutyryl-CoA epimerase: TOL_0717; 3-hydroxyacyl-CoA dehydrogenase / enoyl-CoA hydratase / 3-hydroxybutyryl-CoA epimerase / enoyl-CoA isomerase: TOL_1157.
- Acetoacetyl-CoA => Acetyl-CoA. 2 Acetyl-CoA <=> CoA + Acetoacetyl-CoA (R00238, EC 2.3.1.16, 2.3.1.9). Catalysed by acetyl-CoA C-acetyltransferase: TOL_0633, TOL_0716, TOL_1241, TOL_3544; acetyl-CoA acyltransferase: TOL_1158.
- Glutaconyl-1-CoA => Crotonoyl-CoA. Glutaconyl-1-CoA <=> Crotonoyl-CoA + CO2 (R03028, EC 1.3.8.6, 7.2.4.5). Catalysed by carboxybiotin decarboxylase: TOL_2689.
